Organism: Rattus norvegicus (translated from human by orthology)

Regulation collected from pathway and interaction resources:
1. Nod2 activates [this gene product] [Macrophage; PMID 15479689]
2. A6IXY6 induces transcription of [this gene product] [TRRUST, DoRothEA confidence D; PMID 19221600]
3. Ctnnb1 induces transcription of [this gene product] [TFactS; PMID 12782598]
4. Binding partners, no direction known: [this gene product] [HINT, InnateDB; PMID 17088326, 19589339, 22573326, 25782105, 29858013, 30658057]

Target: Defa
Identifier: Q62715
Protein name: Neutrophil antibiotic peptide NP-2